Glycolysis in Dehalogenimonas etheniformans

Class: Carbohydrate degradation. Proteins placed by automatic annotation (unreviewed entries).

Sub-pathway: D-glyceraldehyde 3-phosphate and glycerone phosphate from D-glucose
Step 3 of 4: 6-phosphofructokinase (EC 2.7.1.11). Genes: pfkA (JP09_000970, A0A2P5P866)
  beta-D-fructose 6-phosphate + ATP = beta-D-fructose 1,6-bisphosphate + ADP + H(+) [RHEA:16109]

Sub-pathway: D-glyceraldehyde 3-phosphate from glycerone phosphate
Step 1 of 1: triose-phosphate isomerase (EC 5.3.1.1). Genes: tpiA (JP09_003570, A0A2P5P9H8)
  D-glyceraldehyde 3-phosphate = dihydroxyacetone phosphate [RHEA:18585]

Sub-pathway: pyruvate from D-glyceraldehyde 3-phosphate
Step 2 of 5: phosphoglycerate kinase (EC 2.7.2.3). Genes: pgk (JP09_003580, A0A2P5P9G9)
  (2R)-3-phosphoglycerate + ATP = (2R)-3-phospho-glyceroyl phosphate + ADP [RHEA:14801]
Step 4 of 5: phosphopyruvate hydratase (EC 4.2.1.11). Genes: eno (JP09_003185, A0A2P5P9A1)
  (2R)-2-phosphoglycerate = phosphoenolpyruvate + H2O [RHEA:10164]
Step 5 of 5: pyruvate kinase (EC 2.7.1.40). Genes: pyk (JP09_007555, A0A2P5P5M8)
  pyruvate + ATP = phosphoenolpyruvate + ADP + H(+) [RHEA:18157]

Not placed at a step:
Other members. Genes: JP09_008750 (A0A2P5P679)
